# Ether lipid metabolism - Nocardioides aromaticivorans
KEGG pathway naro00565
Organism: Nocardioides aromaticivorans (Prokaryotes > Bacteria > Actinomycetota > Nocardioides)
Derived from the reference map by orthology, which does not show that the pathway is active here.
Class: Metabolism > Lipid metabolism

## Reactions
* O-1-Alk-1-enyl-2-acyl-sn-glycero-3-phosphoethanolamine => 1-Alkenyl-2-acylglycerol. O-1-Alk-1-enyl-2-acyl-sn-glycero-3-phosphoethanolamine + H2O <=> 1-Alkenyl-2-acylglycerol + Ethanolamine phosphate (R07381, EC 3.1.4.3). Catalysed by phospholipase C: CFH99_10270.
* Acylglycerone phosphate => O-Alkylglycerone phosphate. Acylglycerone phosphate + Long-chain alcohol <=> O-Alkylglycerone phosphate + Long-chain acid anion (R04311, EC 2.5.1.26). Catalysed by alkyldihydroxyacetonephosphate synthase: CFH99_12400, CFH99_23540.
